Malonyl-CoA biosynthesis in Chryseobacterium artocarpi

Class: Lipid metabolism. Proteins placed by automatic annotation (unreviewed entries).

Sub-pathway: malonyl-CoA from acetyl-CoA
Step 1 of 1: biotin carboxylase (EC 6.3.4.14). Genes: BBI01_13525 (A0A1B8ZH76)
  N(6)-biotinyl-L-lysyl-[protein] + hydrogencarbonate + ATP = N(6)-carboxybiotinyl-L-lysyl-[protein] + ADP + phosphate + H(+) [RHEA:13501]
Step 1 of 1: acetyl-CoA carboxytransferase (EC 2.1.3.15). Genes: accD (BBI01_14775, A0A1B8ZCQ2), accA (BBI01_13590, A0A1B8ZH66)
  N(6)-carboxybiotinyl-L-lysyl-[protein] + acetyl-CoA = N(6)-biotinyl-L-lysyl-[protein] + malonyl-CoA [RHEA:54728]
